# Folh1
Organism: Mus musculus (translated from human by orthology)
Evidence: text mining, prediction, high-throughput screens or automatic expansion of pathway diagrams; not curated as such by hand
Identifier: O35409
Protein name: Glutamate carboxypeptidase 2

Text-mined or predicted regulation:
1. Elf3 (ETS-related transcription factor Elf-3) induces transcription of Folh1 [ExTRI; PMID 10506207]
2. Elf5 (ETS-related transcription factor Elf-5) induces transcription of Folh1 [ExTRI; PMID 10506207]
3. Vdr (Vitamin D3 receptor) represses transcription of Folh1 [GEREDB; PMID 18247401]
4. Transcription factors without a cited paper, each regulates transcription of Folh1: Ctcf, Egr1, Foxa1, Runx1, Stat1 [PAZAR, DoRothEA confidence D]
5. Transcription factors without a cited paper, each induces transcription of Folh1: Ets1 [TFactS, TRRD, DoRothEA confidence D]